Organism: Aquella oligotrophica. Proteins placed by automatic annotation (unreviewed entries).

Sub-pathway: D-alanine from L-alanine
Step 1 of 1: alanine racemase (EC 5.1.1.1). Genes: alr (CUN60_01655, A0A2I7N3P2)
  L-alanine = D-alanine [RHEA:20249]

Pathway: D-alanine biosynthesis (amino-acid biosynthesis) in Aquella oligotrophica.
